A KEGG organism pathway
Organism: Flavobacterium litorale (Prokaryotes > Bacteria > Bacteroidota > Flavobacterium)
Projected from a reference pathway through KEGG orthologs, so not all of it need apply to this organism.

Reaction sequence 1 (genes listed for only part of it)
1. Phosphoenolpyruvate + D-Erythrose 4-phosphate => 2-Dehydro-3-deoxy-D-arabino-heptonate 7-phosphate. Reaction R01826. No gene is listed for this step.
2. 2-Dehydro-3-deoxy-D-arabino-heptonate 7-phosphate => 3-Dehydroquinate. 2-Dehydro-3-deoxy-D-arabino-heptonate 7-phosphate <=> 3-Dehydroquinate + Orthophosphate (R03083, EC 4.2.3.4). Catalysed by 3-dehydroquinate synthase: aroB (K1I41_10155).
3. 3-Dehydroquinate <=> 3-Dehydroshikimate. 3-Dehydroquinate <=> 3-Dehydroshikimate + H2O (R03084, EC 4.2.1.10). Catalysed by 3-dehydroquinate dehydratase II: aroQ (K1I41_11970).
4. 3-Dehydroshikimate <=> Shikimate. Reaction R02413. No gene is listed for this step.
5. Shikimate => Shikimate 3-phosphate. ATP + Shikimate <=> ADP + Shikimate 3-phosphate (R02412, EC 2.7.1.71). Catalysed by shikimate kinase: K1I41_07405.
6. Shikimate 3-phosphate <=> 5-O-(1-Carboxyvinyl)-3-phosphoshikimate. Phosphoenolpyruvate + Shikimate 3-phosphate <=> Orthophosphate + 5-O-(1-Carboxyvinyl)-3-phosphoshikimate (R03460, EC 2.5.1.19). Catalysed by 3-phosphoshikimate 1-carboxyvinyltransferase: K1I41_06175.
7. 5-O-(1-Carboxyvinyl)-3-phosphoshikimate => Chorismate. 5-O-(1-Carboxyvinyl)-3-phosphoshikimate <=> Chorismate + Orthophosphate (R01714, EC 4.2.3.5). Catalysed by chorismate synthase: aroC (K1I41_09145).

Further reactions
Chorismate => Anthranilate. Chorismate + Ammonia <=> Anthranilate + Pyruvate + H2O (R00985, EC 4.1.3.27). Catalysed by anthranilate synthase component II: K1I41_08190.
Chorismate => Anthranilate. Chorismate + L-Glutamine <=> Anthranilate + Pyruvate + L-Glutamate (R00986, EC 4.1.3.27). Catalysed by anthranilate synthase component II: K1I41_08190.
Chorismate <=> Prephenate (R01715, EC 5.4.99.5). Catalysed by chorismate mutase: K1I41_06130.
Phenylpyruvate <=> L-Phenylalanine. L-Phenylalanine + 2-Oxoglutarate <=> Phenylpyruvate + L-Glutamate (R00694, EC 2.6.1.1). Catalysed by aspartate aminotransferase: K1I41_01630, K1I41_08050.
3-(4-Hydroxyphenyl)pyruvate <=> L-Tyrosine. L-Tyrosine + 2-Oxoglutarate <=> 3-(4-Hydroxyphenyl)pyruvate + L-Glutamate (R00734, EC 2.6.1.1). Catalysed by aspartate aminotransferase: K1I41_01630, K1I41_08050.
L-Phenylalanine => L-Tyrosine. Tetrahydrobiopterin + L-Phenylalanine + Oxygen <=> Dihydrobiopterin + L-Tyrosine + H2O (R01795, EC 1.14.16.1). Catalysed by phenylalanine-4-hydroxylase: K1I41_06425.

The pathway described above: Phenylalanine, tyrosine and tryptophan biosynthesis - Flavobacterium litorale
KEGG pathway flo00400
Class: Metabolism > Amino acid metabolism
